Pectin degradation in Kosakonia cowanii JCM 10956 = DSM 18146

Class: Glycan metabolism. Proteins placed by automatic annotation (unreviewed entries).

Sub-pathway: 2-dehydro-3-deoxy-D-gluconate from pectin
Step 4 of 5: 5-dehydro-4-deoxy-D-glucuronate isomerase (EC 5.3.1.17). Genes: kduI (BWI95_05800, A0A807LGS2)
  5-dehydro-4-deoxy-D-glucuronate = 3-deoxy-D-glycero-2,5-hexodiulosonate [RHEA:23896]
